L-cysteine biosynthesis in Caloranaerobacter azorensis DSM 13643

Class: Amino-acid biosynthesis. Proteins placed by automatic annotation (unreviewed entries).

Sub-pathway: L-cysteine from L-serine
Step 1 of 2: serine O-acetyltransferase (EC 2.3.1.30). Genes: SAMN02745135_02408 (A0A1M5WCB2)
  L-serine + acetyl-CoA = O-acetyl-L-serine + CoA [RHEA:24560]
Step 2 of 2: cysteine synthase (EC 2.5.1.47). Genes: SAMN02745135_02234 (A0A1M5W100)
  O-acetyl-L-serine + hydrogen sulfide = L-cysteine + acetate [RHEA:14829]
